Fatty acid degradation - Shewanella violacea
KEGG pathway svo00071
Organism: Shewanella violacea (Prokaryotes > Bacteria > other Gammaproteobacteria > Shewanella)
Derived from the reference map by orthology, which does not show that the pathway is active here.
Class: Metabolism > Lipid metabolism

beta-Oxidation (module M00087, complete in this genome)
1) Palmitoyl-CoA => trans-Hexadec-2-enoyl-CoA. Palmitoyl-CoA + FAD <=> trans-Hexadec-2-enoyl-CoA + FADH2 (R01279, EC 1.3.99.-). Catalysed by acyl-CoA dehydrogenase: SVI_1318, SVI_2320, SVI_2381.
2) trans-Hexadec-2-enoyl-CoA <=> (S)-3-Hydroxyhexadecanoyl-CoA. (S)-3-Hydroxyhexadecanoyl-CoA <=> trans-Hexadec-2-enoyl-CoA + H2O (R04738, EC 4.2.1.17). Catalysed by 3-hydroxyacyl-CoA dehydrogenase / enoyl-CoA hydratase / 3-hydroxybutyryl-CoA epimerase: fadB-2 (SVI_2905); 3-hydroxyacyl-CoA dehydrogenase / enoyl-CoA hydratase / 3-hydroxybutyryl-CoA epimerase / enoyl-CoA isomerase: fadB-1 (SVI_0052), fadB-3 (SVI_3132).
3) (S)-3-Hydroxyhexadecanoyl-CoA <=> 3-Oxopalmitoyl-CoA. (S)-3-Hydroxyhexadecanoyl-CoA + NAD+ <=> 3-Oxopalmitoyl-CoA + NADH + H+ (R04737, EC 1.1.1.35). Catalysed by 3-hydroxyacyl-CoA dehydrogenase / enoyl-CoA hydratase / 3-hydroxybutyryl-CoA epimerase: fadB-2; 3-hydroxyacyl-CoA dehydrogenase / enoyl-CoA hydratase / 3-hydroxybutyryl-CoA epimerase / enoyl-CoA isomerase: fadB-1, fadB-3.
4) 3-Oxopalmitoyl-CoA <=> Tetradecanoyl-CoA + Acetyl-CoA. Tetradecanoyl-CoA + Acetyl-CoA <=> CoA + 3-Oxopalmitoyl-CoA (R03991, EC 2.3.1.16). Catalysed by acetyl-CoA acyltransferase: fadA-1 (SVI_0051), fadA-2 (SVI_2906), fadA-3 (SVI_3131).
5) Tetradecanoyl-CoA => trans-Tetradec-2-enoyl-CoA. Tetradecanoyl-CoA + FAD <=> trans-Tetradec-2-enoyl-CoA + FADH2 (R03990, EC 1.3.99.-). Catalysed by acyl-CoA dehydrogenase: SVI_1318, SVI_2320, SVI_2381.
6) trans-Tetradec-2-enoyl-CoA <=> (S)-3-Hydroxytetradecanoyl-CoA. (S)-3-Hydroxytetradecanoyl-CoA <=> trans-Tetradec-2-enoyl-CoA + H2O (R04740, EC 4.2.1.17). Catalysed by 3-hydroxyacyl-CoA dehydrogenase / enoyl-CoA hydratase / 3-hydroxybutyryl-CoA epimerase: fadB-2; 3-hydroxyacyl-CoA dehydrogenase / enoyl-CoA hydratase / 3-hydroxybutyryl-CoA epimerase / enoyl-CoA isomerase: fadB-1, fadB-3.
7) (S)-3-Hydroxytetradecanoyl-CoA <=> 3-Oxotetradecanoyl-CoA. (S)-3-Hydroxytetradecanoyl-CoA + NAD+ <=> 3-Oxotetradecanoyl-CoA + NADH (R04739, EC 1.1.1.35). Catalysed by 3-hydroxyacyl-CoA dehydrogenase / enoyl-CoA hydratase / 3-hydroxybutyryl-CoA epimerase: fadB-2; 3-hydroxyacyl-CoA dehydrogenase / enoyl-CoA hydratase / 3-hydroxybutyryl-CoA epimerase / enoyl-CoA isomerase: fadB-1, fadB-3.
8) 3-Oxotetradecanoyl-CoA <=> Lauroyl-CoA + Acetyl-CoA. Lauroyl-CoA + Acetyl-CoA <=> CoA + 3-Oxotetradecanoyl-CoA (R03858, EC 2.3.1.16). Catalysed by acetyl-CoA acyltransferase: fadA-1, fadA-2, fadA-3.
9) Lauroyl-CoA => 2-trans-Dodecenoyl-CoA. Lauroyl-CoA + FAD <=> 2-trans-Dodecenoyl-CoA + FADH2 (R03857, EC 1.3.99.-). Catalysed by acyl-CoA dehydrogenase: SVI_1318, SVI_2320, SVI_2381.
10) 2-trans-Dodecenoyl-CoA <=> (S)-3-Hydroxydodecanoyl-CoA. (S)-3-Hydroxydodecanoyl-CoA <=> 2-trans-Dodecenoyl-CoA + H2O (R04170, EC 4.2.1.17). Catalysed by 3-hydroxyacyl-CoA dehydrogenase / enoyl-CoA hydratase / 3-hydroxybutyryl-CoA epimerase: fadB-2; 3-hydroxyacyl-CoA dehydrogenase / enoyl-CoA hydratase / 3-hydroxybutyryl-CoA epimerase / enoyl-CoA isomerase: fadB-1, fadB-3.
11) (S)-3-Hydroxydodecanoyl-CoA <=> 3-Oxododecanoyl-CoA. (S)-3-Hydroxydodecanoyl-CoA + NAD+ <=> 3-Oxododecanoyl-CoA + NADH + H+ (R04741, EC 1.1.1.35). Catalysed by 3-hydroxyacyl-CoA dehydrogenase / enoyl-CoA hydratase / 3-hydroxybutyryl-CoA epimerase: fadB-2; 3-hydroxyacyl-CoA dehydrogenase / enoyl-CoA hydratase / 3-hydroxybutyryl-CoA epimerase / enoyl-CoA isomerase: fadB-1, fadB-3.
12) 3-Oxododecanoyl-CoA <=> Decanoyl-CoA + Acetyl-CoA. Decanoyl-CoA + Acetyl-CoA <=> CoA + 3-Oxododecanoyl-CoA (R04742, EC 2.3.1.16). Catalysed by acetyl-CoA acyltransferase: fadA-1, fadA-2, fadA-3.
13) Decanoyl-CoA => trans-Dec-2-enoyl-CoA. Decanoyl-CoA + FAD <=> trans-Dec-2-enoyl-CoA + FADH2 (R04754, EC 1.3.99.-). Catalysed by acyl-CoA dehydrogenase: SVI_1318, SVI_2320, SVI_2381.
14) trans-Dec-2-enoyl-CoA <=> (S)-Hydroxydecanoyl-CoA. (S)-Hydroxydecanoyl-CoA <=> trans-Dec-2-enoyl-CoA + H2O (R04744, EC 4.2.1.17). Catalysed by 3-hydroxyacyl-CoA dehydrogenase / enoyl-CoA hydratase / 3-hydroxybutyryl-CoA epimerase: fadB-2; 3-hydroxyacyl-CoA dehydrogenase / enoyl-CoA hydratase / 3-hydroxybutyryl-CoA epimerase / enoyl-CoA isomerase: fadB-1, fadB-3.
15) (S)-Hydroxydecanoyl-CoA <=> 3-Oxodecanoyl-CoA. Reaction R04743. No gene is listed for this step.
16) 3-Oxodecanoyl-CoA <=> Octanoyl-CoA + Acetyl-CoA. Octanoyl-CoA + Acetyl-CoA <=> CoA + 3-Oxodecanoyl-CoA (R03778, EC 2.3.1.16). Catalysed by acetyl-CoA acyltransferase: fadA-1, fadA-2, fadA-3.
17) Octanoyl-CoA => trans-Oct-2-enoyl-CoA. Octanoyl-CoA + FAD <=> trans-Oct-2-enoyl-CoA + FADH2 (R03777, EC 1.3.99.-). Catalysed by acyl-CoA dehydrogenase: SVI_1318, SVI_2320, SVI_2381.
18) trans-Oct-2-enoyl-CoA <=> (S)-3-Hydroxyoctanoyl-CoA. (S)-3-Hydroxyoctanoyl-CoA <=> trans-Oct-2-enoyl-CoA + H2O (R04746, EC 4.2.1.17). Catalysed by 3-hydroxyacyl-CoA dehydrogenase / enoyl-CoA hydratase / 3-hydroxybutyryl-CoA epimerase: fadB-2; 3-hydroxyacyl-CoA dehydrogenase / enoyl-CoA hydratase / 3-hydroxybutyryl-CoA epimerase / enoyl-CoA isomerase: fadB-1, fadB-3.
19) (S)-3-Hydroxyoctanoyl-CoA <=> 3-Oxooctanoyl-CoA. (S)-3-Hydroxyoctanoyl-CoA + NAD+ <=> 3-Oxooctanoyl-CoA + NADH + H+ (R04745, EC 1.1.1.35). Catalysed by 3-hydroxyacyl-CoA dehydrogenase / enoyl-CoA hydratase / 3-hydroxybutyryl-CoA epimerase: fadB-2; 3-hydroxyacyl-CoA dehydrogenase / enoyl-CoA hydratase / 3-hydroxybutyryl-CoA epimerase / enoyl-CoA isomerase: fadB-1, fadB-3.
20) 3-Oxooctanoyl-CoA <=> Hexanoyl-CoA + Acetyl-CoA. Hexanoyl-CoA + Acetyl-CoA <=> CoA + 3-Oxooctanoyl-CoA (R04747, EC 2.3.1.16). Catalysed by acetyl-CoA acyltransferase: fadA-1, fadA-2, fadA-3.
21) Hexanoyl-CoA => trans-Hex-2-enoyl-CoA. Hexanoyl-CoA + FAD <=> trans-Hex-2-enoyl-CoA + FADH2 (R04751, EC 1.3.99.-). Catalysed by acyl-CoA dehydrogenase: SVI_1318, SVI_2320, SVI_2381.
22) trans-Hex-2-enoyl-CoA <=> (S)-Hydroxyhexanoyl-CoA. (S)-Hydroxyhexanoyl-CoA <=> trans-Hex-2-enoyl-CoA + H2O (R04749, EC 4.2.1.17). Catalysed by 3-hydroxyacyl-CoA dehydrogenase / enoyl-CoA hydratase / 3-hydroxybutyryl-CoA epimerase: fadB-2; 3-hydroxyacyl-CoA dehydrogenase / enoyl-CoA hydratase / 3-hydroxybutyryl-CoA epimerase / enoyl-CoA isomerase: fadB-1, fadB-3.
23) (S)-Hydroxyhexanoyl-CoA <=> 3-Oxohexanoyl-CoA. (S)-Hydroxyhexanoyl-CoA + NAD+ <=> 3-Oxohexanoyl-CoA + NADH + H+ (R04748, EC 1.1.1.35). Catalysed by 3-hydroxyacyl-CoA dehydrogenase / enoyl-CoA hydratase / 3-hydroxybutyryl-CoA epimerase: fadB-2; 3-hydroxyacyl-CoA dehydrogenase / enoyl-CoA hydratase / 3-hydroxybutyryl-CoA epimerase / enoyl-CoA isomerase: fadB-1, fadB-3.
24) 3-Oxohexanoyl-CoA <=> Butanoyl-CoA + Acetyl-CoA. Acetyl-CoA + Butanoyl-CoA <=> CoA + 3-Oxohexanoyl-CoA (R01177, EC 2.3.1.16, 2.3.1.9). Catalysed by acetyl-CoA C-acetyltransferase: atoB (SVI_3103); acetyl-CoA acyltransferase: fadA-1, fadA-2, fadA-3.
25) Butanoyl-CoA => Crotonoyl-CoA. Butanoyl-CoA + FAD <=> FADH2 + Crotonoyl-CoA (R01175, EC 1.3.99.-). Catalysed by acyl-CoA dehydrogenase: SVI_1318, SVI_2320, SVI_2381.
26) Crotonoyl-CoA <=> (S)-3-Hydroxybutanoyl-CoA. (S)-3-Hydroxybutanoyl-CoA <=> Crotonoyl-CoA + H2O (R03026, EC 4.2.1.17). Catalysed by 3-hydroxyacyl-CoA dehydrogenase / enoyl-CoA hydratase / 3-hydroxybutyryl-CoA epimerase: fadB-2; 3-hydroxyacyl-CoA dehydrogenase / enoyl-CoA hydratase / 3-hydroxybutyryl-CoA epimerase / enoyl-CoA isomerase: fadB-1, fadB-3.
27) (S)-3-Hydroxybutanoyl-CoA <=> Acetoacetyl-CoA. (S)-3-Hydroxybutanoyl-CoA + NAD+ <=> Acetoacetyl-CoA + NADH + H+ (R01975, EC 1.1.1.35). Catalysed by 3-hydroxyacyl-CoA dehydrogenase / enoyl-CoA hydratase / 3-hydroxybutyryl-CoA epimerase: fadB-2; 3-hydroxyacyl-CoA dehydrogenase / enoyl-CoA hydratase / 3-hydroxybutyryl-CoA epimerase / enoyl-CoA isomerase: fadB-1, fadB-3.
28) Acetoacetyl-CoA <=> Acetyl-CoA. 2 Acetyl-CoA <=> CoA + Acetoacetyl-CoA (R00238, EC 2.3.1.16, 2.3.1.9). Catalysed by acetyl-CoA C-acetyltransferase: atoB; acetyl-CoA acyltransferase: fadA-1, fadA-2, fadA-3.

Further reactions
Hexadecanoic acid <=> Palmitoyl-CoA. ATP + Hexadecanoic acid + CoA <=> AMP + Palmitoyl-CoA + Diphosphate (R01280, EC 6.2.1.3). Catalysed by long-chain-fatty-acid---CoA ligase: fadD-1 (SVI_2471), fadD-2 (SVI_2817), fadD-3 (SVI_3549), SVI_4085, SVI_4289.
(S)-3-Hydroxybutanoyl-CoA <=> (R)-3-Hydroxybutanoyl-CoA (R03276, EC 5.1.2.3). Catalysed by 3-hydroxyacyl-CoA dehydrogenase / enoyl-CoA hydratase / 3-hydroxybutyryl-CoA epimerase: fadB-2; 3-hydroxyacyl-CoA dehydrogenase / enoyl-CoA hydratase / 3-hydroxybutyryl-CoA epimerase / enoyl-CoA isomerase: fadB-1, fadB-3.
Glutaryl-CoA => Crotonoyl-CoA. Glutaryl-CoA + FAD <=> FADH2 + Crotonoyl-CoA + CO2 (R02487, EC 1.3.8.6). Catalysed by glutaryl-CoA dehydrogenase: gcdH (SVI_0812).
cis,cis-3,6-Dodecadienoyl-CoA <=> trans,cis-Lauro-2,6-dienoyl-CoA (R04756, EC 5.3.3.8). Catalysed by 3-hydroxyacyl-CoA dehydrogenase / enoyl-CoA hydratase / 3-hydroxybutyryl-CoA epimerase / enoyl-CoA isomerase: fadB-1, fadB-3.
Primary alcohol <=> Aldehyde. Primary alcohol + NAD+ <=> Aldehyde + NADH + H+ (R00623, EC 1.1.1.1). Catalysed by S-(hydroxymethyl)glutathione dehydrogenase / alcohol dehydrogenase: adhC (SVI_3328); acetaldehyde dehydrogenase / alcohol dehydrogenase: adhE (SVI_2024); alcohol dehydrogenase: adhB (SVI_1071).

Modules complete in this genome
beta-Oxidation, acyl-CoA synthesis (M00086)
beta-Oxidation (M00087)
